Cornified envelope formation - Oratosquilla oratoria (Japanese mantis shrimp)
KEGG pathway oot04382
Organism: Oratosquilla oratoria (Japanese mantis shrimp) (Eukaryotes > Animals > other Arthropods > Crustaceans)
Projected from a reference pathway through KEGG orthologs, so not all of it need apply to this organism.
Only part of this genome's gene assignments is listed here.
Class: Organismal Systems > Development and regeneration

[Genes]
  lace (143026529): serine palmitoyltransferase [K00654; EC 2.3.1.50]
  Spt-I (143038139): serine palmitoyltransferase [K00654; EC 2.3.1.50]
  GlcT (143020988): ceramide glucosyltransferase [K00720; EC 2.4.1.80]
  143020838: lysosomal acid glucosylceramidase-like [K01201; EC 3.2.1.45]
  143025575: bleomycin hydrolase [K01372; EC 3.4.22.40]
  mts (143023101): (RefSeq) protein phosphatase 2 catalytic subunit mts [K04382; EC 3.1.3.16]
  Kdsr (143020265): 3-dehydrosphinganine reductase [K04708; EC 1.1.1.102]
  LanA (143028314): laminin, alpha 3/5 [K06240]
  143024274: trypsin-1-like [K08664; EC 3.4.21.-]
  143039066: tryptase gamma-like [K08664; EC 3.4.21.-]
  143040012: uncharacterized protein LOC143040012 [K08664; EC 3.4.21.-]
  143026502: long-chain fatty acid transport protein 1-like isoform X1 [K08745; EC 6.2.1.-]
  143034532: long-chain fatty acid transport protein 4-like isoform X1 [K08745; EC 6.2.1.-]
  143018200: elongation of very long chain fatty acids protein 4 [K10249; EC 2.3.1.199]
  shot (143020670): dystonin [K10382]
  143038080: serine\/threonine-protein phosphatase 2A regulatory subunit B'' subunit gamma isoform X1 [K11583]
  143019945: serine\/threonine-protein phosphatase 2A 56 kDa regulatory subunit gamma isoform-like isoform X1 [K11584]
  wdb (143027047): (RefSeq) serine\/threonine-protein phosphatase regulatory subunit widerborst [K11584]
